Adenosylcobalamin biosynthesis in Gottschalkia acidurici 9a

Class: Cofactor biosynthesis. Proteins placed by automatic annotation (unreviewed entries).

Sub-pathway: cob(II)yrinate a,c-diamide from sirohydrochlorin (anaerobic route)
Step 6 of 10: cobalt-precorrin-5B (C(1))-methyltransferase (EC 2.1.1.195). Genes: cbiD (Curi_c24900, K0B3P0)
  Co-precorrin-5B + S-adenosyl-L-methionine = Co-precorrin-6A + S-adenosyl-L-homocysteine [RHEA:26285]

Sub-pathway: adenosylcobalamin from cob(II)yrinate a,c-diamide
Step 5 of 7: adenosylcobinamide-phosphate guanylyltransferase (EC 2.7.7.62); adenosylcobinamide kinase (EC 2.7.1.156). Genes: cobU (Curi_c05790, K0AUU6)
  adenosylcob(III)inamide phosphate + GTP + H(+) = adenosylcob(III)inamide-GDP + diphosphate [RHEA:22712]
  adenosylcob(III)inamide + ATP = adenosylcob(III)inamide phosphate + ADP + H(+) [RHEA:15769]
  adenosylcob(III)inamide + GTP = adenosylcob(III)inamide phosphate + GDP + H(+) [RHEA:15765]
Step 7 of 7: adenosylcobinamide-GDP ribazoletransferase (EC 2.7.8.26). Genes: cobS (Curi_c05800, K0AWP4)
  alpha-ribazole + adenosylcob(III)inamide-GDP = adenosylcob(III)alamin + GMP + H(+) [RHEA:16049]
  alpha-ribazole 5'-phosphate + adenosylcob(III)inamide-GDP = adenosylcob(III)alamin 5'-phosphate + GMP + H(+) [RHEA:23560]

Not placed at a step:
Member: threonine-phosphate decarboxylase (EC 4.1.1.81). Genes: cobB (Curi_c05780, K0AXZ6)
  O-phospho-L-threonine + H(+) = (R)-1-aminopropan-2-yl phosphate + CO2 [RHEA:11492]
Other members. Genes: cobQ (Curi_c05760, K0AY18), cobD (Curi_c05770, K0AZ24), cbiF (Curi_c24730, K0B0A7), cbiL (Curi_c24740, K0B1Y0), cbiE (Curi_c24890, K0B1Z2), cbiN (Curi_c24940, K0B1Z7), cbiJ (Curi_c24700, K0B3M7), cbiT (Curi_c24750, K0B3N0), cbiM (Curi_c24950, K0B3P4), cbiH (Curi_c24710, K0B4J7), cbiC (Curi_c24910, K0B4K9)
